Organism: Thermococcus celer Vu 13 = JCM 8558. Proteins placed by automatic annotation (unreviewed entries).

Member: thymidylate synthase (FAD) (EC 2.1.1.148). Genes: thyX (A3L02_09175, A0A218P466)
  dUMP + (6R)-5,10-methylene-5,6,7,8-tetrahydrofolate + NADPH + H(+) = dTMP + (6S)-5,6,7,8-tetrahydrofolate + NADP(+) [RHEA:29043]

Pathway: dTTP biosynthesis (pyrimidine metabolism) in Thermococcus celer Vu 13 = JCM 8558.
